Membrane Lipid Metabolism in Mycobacterium sinense 852014 51077 SCH5608930 a
Subsystem of EMBL GEMs Mycobacterium sinense 852014 51077 SCH5608930 a, a genome-scale metabolic model of Mycobacterium sinense 852014 51077 SCH5608930 a. It holds 51 reactions and 37 genes.
The model file names no subsystems; reactions are grouped by the subsystem or pathway that their identifiers have in BiGG, VMH, KEGG or MetaCyc, so a group may be only a fragment of its pathway.

- Butanoyl-CoA + FAD ⇌ Crotonoyl-CoA + FADH2 in the cytosol. Acyl-CoA dehydrogenase (butanoyl-CoA) (EC 1.3.99.3), encoded by WP_064853195.1 or WP_064853209.1 or WP_064853211.1 or WP_064854940.1 or WP_064855024.1 or WP_064856176.1 or WP_064857019.1.
- (S)-3-Hydroxybutanoyl-CoA ⇌ Crotonoyl-CoA + H2O in the cytosol. 3-hydroxyacyl-CoA dehydratase (3-hydroxybutanoyl-CoA) (EC 4.2.1.55), encoded by WP_064853224.1 or WP_064854108.1 or WP_064854394.1 or WP_064855600.1 or WP_064855750.1 or WP_064856214.1 or WP_064856366.1 or WP_064856750.1 or WP_064857220.1 or WP_064857228.1 or WP_082947172.1.
- FAD + Hexanoyl-CoA (n-C6:0CoA) ⇌ FADH2 + Trans-Hex-2-enoyl-CoA in the cytosol. Acyl-CoA dehydrogenase (hexanoyl-CoA) (EC 1.3.99.3), encoded by WP_064853195.1 or WP_064853209.1 or WP_064853211.1 or WP_064854940.1 or WP_064855024.1 or WP_064856176.1 or WP_064857019.1.
- (S)-3-Hydroxyhexanoyl-CoA ⇌ H2O + Trans-Hex-2-enoyl-CoA in the cytosol. 3-hydroxyacyl-CoA dehydratase (3-hydroxyhexanoyl-CoA) (EC 4.2.1.74), encoded by WP_064853224.1 or WP_064854108.1 or WP_064854394.1 or WP_064855600.1 or WP_064855750.1 or WP_064856214.1 or WP_064856366.1 or WP_064856750.1 or WP_064857220.1 or WP_064857228.1.
- FAD + Octanoyl-CoA (n-C8:0CoA) ⇌ FADH2 + Trans-Oct-2-enoyl-CoA in the cytosol. Acyl-CoA dehydrogenase (octanoyl-CoA) (EC 1.3.99.3), encoded by WP_064853195.1 or WP_064853209.1 or WP_064853211.1 or WP_064854940.1 or WP_064855024.1 or WP_064856176.1 or WP_064857019.1.
- (S)-3-Hydroxyoctanoyl-CoA ⇌ H2O + Trans-Oct-2-enoyl-CoA in the cytosol. 3-hydroxyacyl-CoA dehydratase (3-hydroxyoctanoyl-CoA) (EC 4.2.1.74), encoded by WP_064853224.1 or WP_064854108.1 or WP_064854394.1 or WP_064855600.1 or WP_064855750.1 or WP_064856214.1 or WP_064856366.1 or WP_064856750.1 or WP_064857220.1 or WP_064857228.1.
- Dodecanoyl-CoA (n-C12:0CoA) + FAD → Trans-Dodec-2-enoyl-CoA + FADH2 in the cytosol. Acyl-CoA dehydrogenase (dodecanoyl-CoA) (EC 1.3.99.3), encoded by WP_064853195.1 or WP_064853209.1 or WP_064853211.1 or WP_064854940.1 or WP_064855024.1 or WP_064856176.1 or WP_064857019.1.
- (S)-3-Hydroxydodecanoyl-CoA ⇌ Trans-Dodec-2-enoyl-CoA + H2O in the cytosol. 3-hydroxyacyl-CoA dehydratase (3-hydroxydodecanoyl-CoA) (EC 4.2.1.74), encoded by WP_064853224.1 or WP_064854108.1 or WP_064854394.1 or WP_064855600.1 or WP_064855750.1 or WP_064856214.1 or WP_064856366.1 or WP_064856750.1 or WP_064857220.1 or WP_064857228.1.
- FAD + Tetradecanoyl-CoA (n-C14:0CoA) ⇌ FADH2 + Trans-Tetradec-2-enoyl-CoA in the cytosol. Acyl-CoA dehydrogenase (tetradecanoyl-CoA) (EC 1.3.99.3), encoded by WP_064853195.1 or WP_064853209.1 or WP_064853211.1 or WP_064854940.1 or WP_064855024.1 or WP_064856176.1 or WP_064857019.1.
- Tetradecenoyl-CoA (n-C14:1CoA) ⇌ Trans-Tetradec-2-enoyl-CoA in the cytosol. 3-cis-2-trans-enoyl-CoA isomerase (EC 5.3.3.8), encoded by WP_064853224.1 or WP_064854394.1 or WP_064855600.1 or WP_064855750.1 or WP_064856214.1 or WP_064856750.1 or WP_064857220.1 or WP_064857228.1.
- (S)-3-Hydroxytetradecanoyl-CoA ⇌ H2O + Trans-Tetradec-2-enoyl-CoA in the cytosol. 3-hydroxyacyl-CoA dehydratase (3-hydroxytetradecanoyl-CoA) (EC 4.2.1.74), encoded by WP_064853224.1 or WP_064854108.1 or WP_064854394.1 or WP_064855600.1 or WP_064855750.1 or WP_064856214.1 or WP_064856366.1 or WP_064856750.1 or WP_064857220.1 or WP_064857228.1.
- FAD + Stearoyl-CoA (n-C18:0CoA) ⇌ FADH2 + Trans-Octadec-2-enoyl-CoA in the cytosol. Acyl-CoA dehydrogenase (octadecanoyl-CoA), encoded by WP_064853195.1 or WP_064853209.1 or WP_064853211.1 or WP_064854940.1 or WP_064855024.1 or WP_064856176.1 or WP_064857019.1.
- Octadecenoyl-CoA (n-C18:1CoA) ⇌ Trans-Octadec-2-enoyl-CoA in the cytosol. 3-cis-2-trans-enoyl-CoA isomerase (EC 5.3.3.8), encoded by WP_064853224.1 or WP_064854394.1 or WP_064855600.1 or WP_064855750.1 or WP_064856214.1 or WP_064856750.1 or WP_064857220.1 or WP_064857228.1.
- (S)-3-Hydroxyoctadecanoyl-CoA ⇌ H2O + Trans-Octadec-2-enoyl-CoA in the cytosol. 3-hydroxyacyl-CoA dehydratase (3-hydroxyoctadecanoyl-CoA) (EC 4.2.1.134), encoded by WP_064853224.1 or WP_064854394.1 or WP_064855600.1 or WP_064855750.1 or WP_064856214.1 or WP_064856366.1 or WP_064856750.1 or WP_064857220.1 or WP_064857228.1.
- Hexadecenoyl-CoA (n-C16:1CoA) ⇌ Trans-Hexadec-2-enoyl-CoA in the cytosol. 3-cis-2-trans-enoyl-CoA isomerase (EC 5.3.3.8), encoded by WP_064853224.1 or WP_064854394.1 or WP_064855600.1 or WP_064855750.1 or WP_064856214.1 or WP_064856750.1 or WP_064857220.1 or WP_064857228.1.
- FAD + Palmitoyl-CoA (n-C16:0CoA) ⇌ FADH2 + Trans-Hexadec-2-enoyl-CoA in the cytosol. Acyl-CoA dehydrogenase (hexadecanoyl-CoA) (EC 1.3.99.3), encoded by WP_064853195.1 or WP_064853209.1 or WP_064853211.1 or WP_064854940.1 or WP_064855024.1 or WP_064856176.1 or WP_064857019.1.
- (S)-3-Hydroxyhexadecanoyl-CoA ⇌ H2O + Trans-Hexadec-2-enoyl-CoA in the cytosol. 3-hydroxyacyl-CoA dehydratase (3-hydroxyhexadecanoyl-CoA) (EC 4.2.1.74), encoded by WP_064853224.1 or WP_064854108.1 or WP_064854394.1 or WP_064855600.1 or WP_064855750.1 or WP_064856214.1 or WP_064856366.1 or WP_064856750.1 or WP_064857220.1 or WP_064857228.1.
- 2 Acetyl-CoA ⇌ Acetoacetyl-CoA + CoA in the cytosol. Acetyl-CoA C-acetyltransferase (EC 2.3.1.9), encoded by WP_064853210.1 or WP_064853222.1 or WP_064853417.1 or WP_064854111.1 or WP_064854179.1 or WP_064854353.1 or WP_064855553.1 or WP_064856252.1 or WP_064857144.1 or WP_082947079.1.
- Acetoacetyl-CoA + H+ + NADH ⇌ (S)-3-Hydroxybutanoyl-CoA + NAD+ in the cytosol. 3-hydroxyacyl-CoA dehydrogenase (acetoacetyl-CoA) (EC 1.1.1.35), encoded by WP_064856366.1.
- (S)-3-Hydroxybutanoyl-CoA + NAD+ → Acetoacetyl-CoA + H+ + NADH in the cytosol. 3-hydroxyacyl-CoA dehydrogenase (acetoacetyl-CoA) (EC 1.1.1.35), encoded by WP_064854183.1 or WP_064856366.1.
- Acetoacetyl-CoA + CoA → 2 Acetyl-CoA in the cytosol. 3-ketoacyl-CoA thiolase (EC 2.3.1.9), encoded by WP_064854179.1 or WP_064855553.1 or WP_064857144.1.
- Acetyl-CoA + Butanoyl-CoA ⇌ 3-Oxohexanoyl-CoA + CoA in the cytosol. Acetyl-CoA C-acyltransferase (butanoyl-CoA) (r) (EC 2.3.1.9), encoded by WP_064853210.1 or WP_064854111.1 or WP_064854179.1 or WP_064855553.1 or WP_064857144.1 or WP_082947079.1.
- 3-Oxohexanoyl-CoA + H+ + NADH ⇌ (S)-3-Hydroxyhexanoyl-CoA + NAD+ in the cytosol. 3-hydroxyacyl-CoA dehydrogenase (3-oxohexanoyl-CoA) (EC 1.1.1.35), encoded by WP_064856366.1.
- (S)-3-Hydroxyhexanoyl-CoA + NAD+ → 3-Oxohexanoyl-CoA + H+ + NADH in the cytosol. 3-hydroxyacyl-CoA dehydrogenase (3-oxohexanoyl-CoA) (EC 1.1.1.35), encoded by WP_064854183.1 or WP_064856366.1.
- Acetyl-CoA + Hexanoyl-CoA (n-C6:0CoA) ⇌ 3-Oxooctanoyl-CoA + CoA in the cytosol. Acetyl-CoA C-acyltransferase (hexanoyl-CoA) (r) (EC 2.3.1.9), encoded by WP_064853210.1 or WP_064854111.1 or WP_064854179.1 or WP_064855553.1 or WP_064857144.1 or WP_082947079.1.
- 3-Oxooctanoyl-CoA + H+ + NADH ⇌ (S)-3-Hydroxyoctanoyl-CoA + NAD+ in the cytosol. 3-hydroxyacyl-CoA dehydrogenase (3-oxooctanoyl-CoA) (EC 1.1.1.35), encoded by WP_064856366.1.
- (S)-3-Hydroxyoctanoyl-CoA + NAD+ → 3-Oxooctanoyl-CoA + H+ + NADH in the cytosol. 3-hydroxyacyl-CoA dehydrogenase (3-oxooctanoyl-CoA) (EC 1.1.1.35), encoded by WP_064854183.1 or WP_064856366.1.
- Acetyl-CoA + Octanoyl-CoA (n-C8:0CoA) ⇌ 3-Oxodecanoyl-CoA + CoA in the cytosol. Acetyl-CoA C-acyltransferase (octanoyl-CoA) (r) (EC 2.3.1.9), encoded by WP_064853210.1 or WP_064854111.1 or WP_064854179.1 or WP_064855553.1 or WP_064857144.1 or WP_082947079.1.
- 3-Oxodecanoyl-CoA + H+ + NADH ⇌ (S)-3-Hydroxydecanoyl-CoA + NAD+ in the cytosol. 3-hydroxyacyl-CoA dehydrogenase (3-oxodecanoyl-CoA) (EC 1.1.1.35), encoded by WP_064856366.1.
- (S)-3-Hydroxydecanoyl-CoA ⇌ Trans-Dec-2-enoyl-CoA + H2O in the cytosol. 3-hydroxyacyl-CoA dehydratase (3-hydroxydecanoyl-CoA) (EC 4.2.1.74), encoded by WP_064853224.1 or WP_064854108.1 or WP_064854394.1 or WP_064855600.1 or WP_064855750.1 or WP_064856214.1 or WP_064856366.1 or WP_064856750.1 or WP_064857220.1 or WP_064857228.1.
- Decanoyl-CoA (n-C10:0CoA) + FAD ⇌ Trans-Dec-2-enoyl-CoA + FADH2 in the cytosol. Acyl-CoA dehydrogenase (decanoyl-CoA) (EC 1.3.99.3), encoded by WP_064853195.1 or WP_064853209.1 or WP_064853211.1 or WP_064854940.1 or WP_064855024.1 or WP_064856176.1 or WP_064857019.1.
- (S)-3-Hydroxydecanoyl-CoA + NAD+ → 3-Oxodecanoyl-CoA + H+ + NADH in the cytosol. 3-hydroxyacyl-CoA dehydrogenase (3-oxodecanoyl-CoA) (EC 1.1.1.35), encoded by WP_064854183.1 or WP_064856366.1.
- Acetyl-CoA + Dodecanoyl-CoA (n-C12:0CoA) ⇌ 3-Oxotetradecanoyl-CoA + CoA in the cytosol. Acetyl-CoA C-acyltransferase (dodecanoyl-CoA) (r) (EC 2.3.1.9), encoded by WP_064853210.1 or WP_064854111.1 or WP_064854179.1 or WP_064855553.1 or WP_064857144.1 or WP_082947079.1.
- 3-Oxotetradecanoyl-CoA + H+ + NADH ⇌ (S)-3-Hydroxytetradecanoyl-CoA + NAD+ in the cytosol. 3-hydroxyacyl-CoA dehydrogenase (3-oxotetradecanoyl-CoA) (EC 1.1.1.35), encoded by WP_064856366.1.
- (S)-3-Hydroxytetradecanoyl-CoA + NAD+ → 3-Oxotetradecanoyl-CoA + H+ + NADH in the cytosol. 3-hydroxyacyl-CoA dehydrogenase (3-oxotetradecanoyl-CoA) (EC 1.1.1.35), encoded by WP_064854183.1 or WP_064856366.1.
- Acetyl-CoA + Tetradecanoyl-CoA (n-C14:0CoA) ⇌ 3-Oxohexadecanoyl-CoA + CoA in the cytosol. Acetyl-CoA C-acyltransferase (tetradecanoyl-CoA) (r) (EC 2.3.1.9), encoded by WP_064853210.1 or WP_064854111.1 or WP_064854179.1 or WP_064855553.1 or WP_064857144.1 or WP_082947079.1.
- 3-Oxohexadecanoyl-CoA + H+ + NADH ⇌ (S)-3-Hydroxyhexadecanoyl-CoA + NAD+ in the cytosol. 3-hydroxyacyl-CoA dehydrogenase (3-oxohexadecanoyl-CoA) (EC 1.1.1.35), encoded by WP_064856366.1.
- (S)-3-Hydroxyhexadecanoyl-CoA + NAD+ → 3-Oxohexadecanoyl-CoA + H+ + NADH in the cytosol. 3-hydroxyacyl-CoA dehydrogenase (3-oxohexadecanoyl-CoA) (EC 1.1.1.35), encoded by WP_064854183.1 or WP_064856366.1.
- 3-Oxooctadecanoyl-CoA + CoA ⇌ Acetyl-CoA + Palmitoyl-CoA (n-C16:0CoA) in the cytosol. Acetyl-CoA acyltransferase (hexadecanoyl-CoA), (r), encoded by WP_064853210.1 or WP_064854179.1 or WP_064855553.1 or WP_064857144.1 or WP_082947079.1.
- Acetyl-CoA + ATP + Bicarbonate → ADP + H+ + Malonyl-CoA + Phosphate in the cytosol. Acetyl-CoA carboxylase (EC 6.4.1.2), encoded by (WP_064854846.1 and WP_064855466.1) or (WP_064856749.1 and WP_064857190.1) or (WP_064857190.1 and WP_064857191.1).
- Acyl carrier protein + Malonyl-CoA ⇌ CoA + Malonyl-[acyl-carrier protein] in the cytosol. Malonyl-CoA-ACP transacylase (EC 2.3.1.86), encoded by WP_082947185.1.
- Acetyl-ACP + H+ + Malonyl-[acyl-carrier protein] → Acyl carrier protein + Acetoacetyl-ACP + CO2 in the cytosol. Beta-ketoacyl-ACP synthase (EC 2.3.1.86), encoded by WP_064853238.1.
- Acyl carrier protein + Acetyl-CoA ⇌ Acetyl-ACP + CoA in the cytosol. Acetyl-CoA ACP transacylase (EC 2.3.1.86), encoded by WP_064853238.1.
- Acetyl-CoA + H+ + Malonyl-[acyl-carrier protein] → Acetoacetyl-ACP + CO2 + CoA in the cytosol. Beta-ketoacyl-ACP synthase (2) (EC 2.3.1.180), encoded by WP_064853238.1.
- Dodecanoyl-ACP (n-C12:0ACP) + 2 H+ + Malonyl-[acyl-carrier protein] + NADPH → (R)-3-Hydroxytetradecanoyl-[acyl-carrier protein] + Acyl carrier protein + CO2 + NADP+ in the cytosol. 3-hydroxy-myristoyl-ACP synthesis, encoded by WP_064853238.1 and WP_064854276.1.
- H+ + Malonyl-[acyl-carrier protein] → Acetyl-ACP + CO2 in the cytosol. Malonyl-ACP decarboxylase (EC 4.1.1.87), encoded by WP_064853238.1.
- 3-Oxododecanoyl-CoA + CoA → Acetyl-CoA + Decanoyl-CoA (n-C10:0CoA) in the cytosol. Acetyl-CoA C-acyltransferase (decanoyl-CoA) (r) (EC 2.3.1.9), encoded by WP_064853210.1 or WP_064854111.1 or WP_064854179.1 or WP_064855553.1 or WP_064857144.1 or WP_082947079.1.
- 3-Oxododecanoyl-CoA + H+ + NADH ⇌ (S)-3-Hydroxydodecanoyl-CoA + NAD+ in the cytosol. 3-hydroxyacyl-CoA dehydrogenase (3-oxododecanoyl-CoA) (EC 1.1.1.35), encoded by WP_064856366.1.
- (S)-3-Hydroxydodecanoyl-CoA + NAD+ → 3-Oxododecanoyl-CoA + H+ + NADH in the cytosol. 3-hydroxyacyl-CoA dehydrogenase (3-oxododecanoyl-CoA) (EC 1.1.1.35), encoded by WP_064854183.1 or WP_064856366.1.
- 3-Oxooctadecanoyl-CoA + H+ + NADH ⇌ (S)-3-Hydroxyoctadecanoyl-CoA + NAD+ in the cytosol. 3-hydroxyacyl-CoA dehydrogenase (3-oxooctadecanoyl-CoA), peroxisomal (EC 1.1.1.35), encoded by WP_064856366.1.
- (S)-3-Hydroxyoctadecanoyl-CoA + NAD+ → 3-Oxooctadecanoyl-CoA + H+ + NADH in the cytosol. 3-hydroxyacyl-CoA dehydrogenase (3-oxooctadecanoyl-CoA) (EC 1.1.1.35), encoded by WP_064856366.1.